Organism: Duncaniella muris. Proteins placed by automatic annotation (unreviewed entries).

Member: 6-carboxytetrahydropterin synthase (EC 4.1.2.50). Genes: C5O23_04865 (A0A2V1IKH6)
  7,8-dihydroneopterin 3'-triphosphate + H2O = 6-carboxy-5,6,7,8-tetrahydropterin + triphosphate + acetaldehyde + 2 H(+) [RHEA:27966]
Member: 7-carboxy-7-deazaguanine synthase (EC 4.3.99.3). Genes: queE (C5O23_04870, A0A2V1IR30)
  6-carboxy-5,6,7,8-tetrahydropterin + H(+) = 7-carboxy-7-carbaguanine + NH4(+) [RHEA:27974]
Member: 7-cyano-7-deazaguanine synthase (EC 6.3.4.20). Genes: queC (C5O23_01950, A0A2V1IQT9)
  7-carboxy-7-carbaguanine + NH4(+) + 2 ATP = 7-cyano-7-carbaguanine + 2 AMP + 2 diphosphate + 2 H(+) [RHEA:27982]

Pathway: 7-cyano-7-deazaguanine biosynthesis (purine metabolism) in Duncaniella muris.
